# Protein biosynthesis > ribosome biogenesis > small ribosomal subunit (SSU) > SSU processome > pre-40S ribosomal subunit nuclear assembly > UtpA module > assembly factor (UTP4/PCN)

Organism: Citrus clementina
Source: MapMan bin assignment (PLAZA 5.0)

Genes assigned to this bin (1):
- LOC18043012 (U3 small nucleolar RNA-associated protein 4 homolog)

Identifier: 17.1.3.2.1.2.1
Parent bin: Protein biosynthesis > ribosome biogenesis > small ribosomal subunit (SSU) > SSU processome > pre-40S ribosomal subunit nuclear assembly > UtpA module
